Ubiquinone and other terpenoid-quinone biosynthesis - Sulfuriferula sp. AH1
KEGG pathway sulf00130
Organism: Sulfuriferula sp. AH1 (Prokaryotes > Bacteria > Betaproteobacteria > Sulfuriferula)
Projected from a reference pathway through KEGG orthologs, so not all of it need apply to this organism.
Class: Metabolism > Metabolism of cofactors and vitamins

Ubiquinone (UQ), also called coenzyme Q, and plastoquinone (PQ) are electron carriers in oxidative phosphorylation and photosynthesis, respectively. The quinoid nucleus of ubiquinone is derived from the shikimate pathway; 4-hydroxybenzoate is directly formed from chorismate in bacteria, while it can be formed from either chorismate or tyrosine in yeast. The following biosynthesis of terpenoid moiety involves reactions of prenylation, decarboxylation, and three hydroxylations alternating with three methylations. The order of these reactions are somewhat different between bacteria and yeast. Phylloquinone (vitamin K1), menaquinone (vitamin K2), and tocopherol (vitamin E) are fat-soluble vitamins. Phylloquinone is a compound present in all photosynthetic plants serving as a cofactor for photosystem I-mediated electron transport. Menaquinone is an obligatory component of the electron-transfer pathway in bacteria.

Ubiquinone biosynthesis, prokaryotes, chorismate (+ polyprenyl-PP) => ubiquinol (module M00117, complete in this genome):
1. Chorismate <=> 4-Hydroxybenzoate. 4-Hydroxybenzoate + Pyruvate <=> Chorismate (R01302, EC 4.1.3.40). Catalysed by chorismate lyase: CAP31_13470.
2. 4-Hydroxybenzoate + all-trans-Polyprenyl diphosphate => 4-Hydroxy-3-polyprenylbenzoate. all-trans-Polyprenyl diphosphate + 4-Hydroxybenzoate <=> 4-Hydroxy-3-polyprenylbenzoate + Diphosphate (R05000, EC 2.5.1.39). Catalysed by 4-hydroxybenzoate polyprenyltransferase: CAP31_13465.
3. 4-Hydroxy-3-polyprenylbenzoate => 2-Polyprenylphenol. 2-Polyprenylphenol + CO2 <=> 4-Hydroxy-3-polyprenylbenzoate (R04985, EC 4.1.1.98). Catalysed by 4-hydroxy-3-polyprenylbenzoate decarboxylase: CAP31_01485; flavin prenyltransferase: CAP31_13215.
4. 2-Polyprenylphenol => 2-Polyprenyl-6-hydroxyphenol. 2-Polyprenylphenol + NADPH + H+ + Oxygen <=> 2-Polyprenyl-6-hydroxyphenol + NADP+ + H2O (R08768, EC 1.14.13.240). Catalysed by 2-polyprenylphenol 6-hydroxylase: CAP31_01995.
5. 2-Polyprenyl-6-hydroxyphenol => 2-Polyprenyl-6-methoxyphenol. 2-Polyprenyl-6-hydroxyphenol + S-Adenosyl-L-methionine <=> 2-Polyprenyl-6-methoxyphenol + S-Adenosyl-L-homocysteine (R08769, EC 2.1.1.222). Catalysed by 2-polyprenyl-6-hydroxyphenyl methylase / 3-demethylubiquinone-9 3-methyltransferase: CAP31_05660.
6. 2-Polyprenyl-6-methoxyphenol => 2-Methoxy-6-all-trans-polyprenyl-1,4-benzoquinol. 2-Polyprenyl-6-methoxyphenol + Oxygen <=> 2-Methoxy-6-all-trans-polyprenyl-1,4-benzoquinol + H2O (R12658, EC 1.14.13.-). Catalysed by 2-octaprenyl-6-methoxyphenol hydroxylase: CAP31_01990.
7. 2-Methoxy-6-all-trans-polyprenyl-1,4-benzoquinol => 5-Methoxy-2-methyl-3-(all-trans-polyprenyl)benzene-1,4-diol. S-Adenosyl-L-methionine + 2-Methoxy-6-all-trans-polyprenyl-1,4-benzoquinol <=> S-Adenosyl-L-homocysteine + 5-Methoxy-2-methyl-3-(all-trans-polyprenyl)benzene-1,4-diol (R09737, EC 2.1.1.201). Catalysed by demethylmenaquinone methyltransferase / 2-methoxy-6-polyprenyl-1,4-benzoquinol methylase: CAP31_11720.
8. 5-Methoxy-2-methyl-3-(all-trans-polyprenyl)benzene-1,4-diol => 3-Demethylubiquinol. 5-Methoxy-2-methyl-3-(all-trans-polyprenyl)benzene-1,4-diol + Reduced acceptor + Oxygen <=> 3-Demethylubiquinol + Acceptor + H2O (R12067, EC 1.14.99.60). Catalysed by 3-demethoxyubiquinol 3-hydroxylase: CAP31_13670.
9. 3-Demethylubiquinol => Ubiquinol. S-Adenosyl-L-methionine + 3-Demethylubiquinol <=> S-Adenosyl-L-homocysteine + Ubiquinol (R12657, EC 2.1.1.64). Catalysed by 2-polyprenyl-6-hydroxyphenyl methylase / 3-demethylubiquinone-9 3-methyltransferase: CAP31_05660.

Further reactions:
- Demethylmenaquinol => Menaquinol. Demethylmenaquinol + S-Adenosyl-L-methionine <=> Menaquinol + S-Adenosyl-L-homocysteine (R09736, EC 2.1.1.163). Catalysed by demethylmenaquinone methyltransferase / 2-methoxy-6-polyprenyl-1,4-benzoquinol methylase: CAP31_11720.
- Phylloquinone => Phylloquinol. Phylloquinone + NADH + H+ <=> Phylloquinol + NAD+ (R03816, EC 1.6.5.2). Catalysed by NAD(P)H dehydrogenase (quinone): CAP31_09430.
- Links 2-Polyprenyl-3-methyl-6-methoxy-1,4-benzoquinone and 2-Polyprenyl-3-methyl-5-hydroxy-6-methoxy-1,4-benzoquinone. 2-Polyprenyl-3-methyl-6-methoxy-1,4-benzoquinone + Reduced acceptor + Oxygen <=> 2-Polyprenyl-3-methyl-5-hydroxy-6-methoxy-1,4-benzoquinone + Acceptor + H2O (R08775, EC 1.14.13.-). Catalysed by 3-demethoxyubiquinol 3-hydroxylase: CAP31_13670.
- Menaquinone => Menaquinol. Menaquinone + H+ + NADH <=> Menaquinol + NAD+ (R02964, EC 1.6.5.2). Catalysed by NAD(P)H dehydrogenase (quinone): CAP31_09430.
- 2-Polyprenyl-6-methoxyphenol + Oxygen <=> 2-Polyprenyl-6-methoxy-1,4-benzoquinone + H2O (R08773, EC 1.14.13.-). Catalysed by 2-octaprenyl-6-methoxyphenol hydroxylase: CAP31_01990.
- 2-Polyprenyl-6-methoxy-1,4-benzoquinone + S-Adenosyl-L-methionine <=> 2-Polyprenyl-3-methyl-6-methoxy-1,4-benzoquinone + S-Adenosyl-L-homocysteine (R08774). Catalysed by demethylmenaquinone methyltransferase / 2-methoxy-6-polyprenyl-1,4-benzoquinol methylase: CAP31_11720.

Modules complete in this genome:
- Ubiquinone biosynthesis, prokaryotes, chorismate (+ polyprenyl-PP) => ubiquinol (M00117)
